MapMan bin: misc > short chain dehydrogenase/reductase (SDR);lipid metabolism > FA synthesis and FA elongation > ACP oxoacyl reductase
Species: Chlamydomonas reinhardtii
Database: MapMan bin assignment (MapMan 3, JGI v5.5)
Parent bin: misc > short chain dehydrogenase/reductase (SDR);lipid metabolism > FA synthesis and FA elongation

Genes assigned to this bin (1):
- CHLRE_03g172000v5 (uncharacterized protein)
